Organism: Homo sapiens

Components:
PIK3CA (Phosphatidylinositol 4,5-bisphosphate 3-kinase catalytic subunit alpha isoform, UniProt P42336)
AGBL5 (Cytosolic carboxypeptidase-like protein 5, UniProt Q8NDL9)
IL20RA (Interleukin-20 receptor subunit alpha, UniProt Q9UHF4)

hu.MAP: huMAP3_07506.1
Evidence: machine learning method evidence used in automatic assertion (ECO:0008004)

Complex: Predicted complex AGBL5-IL20RA-PIK3CA
Complex Portal accession: CPX-23096